Myo-inositol degradation into D-glucuronate in Castanea mollissima

Class: Polyol metabolism. Proteins placed by automatic annotation (unreviewed entries).

Sub-pathway: D-glucuronate from myo-inositol
Step 1 of 1: inositol oxygenase (EC 1.13.99.1). Genes: CMV_018161 (A0A8J4QPV4), CMV_018172 (A0A8J4R0E2), CMV_009777 (A0A8J4RK48), CMV_022914 (A0A8J4VDZ6)
  myo-inositol + O2 = D-glucuronate + H2O + H(+) [RHEA:23696]
